# Pinene, camphor and geraniol degradation - Qipengyuania soli
KEGG pathway qso00907
Organism: Qipengyuania soli (Prokaryotes > Bacteria > Alphaproteobacteria > Qipengyuania)
Genes are placed on KEGG's reference pathway by orthology. The organism may not use every step.
Class: Metabolism > Metabolism of terpenoids and polyketides

[Reactions]
  3-Hydroxy-3-(4-methylpent-3-en-1-yl)glutaryl-CoA => 7-Methyl-3-oxo-6-octenoyl-CoA. 3-Hydroxy-3-(4-methylpent-3-en-1-yl)glutaryl-CoA <=> 7-Methyl-3-oxo-6-octenoyl-CoA + Acetate (R08090, EC 4.1.3.4). Catalysed by hydroxymethylglutaryl-CoA lyase: IRL76_04180.
  7-Methyl-3-oxo-6-octenoyl-CoA => 5-Methylhex-4-enoyl-CoA. 7-Methyl-3-oxo-6-octenoyl-CoA + CoA <=> 5-Methylhex-4-enoyl-CoA + Acetyl-CoA (R08091, EC 2.3.1.16). Catalysed by acetyl-CoA acyltransferase: IRL76_01805, IRL76_13625.
  (2E)-5-Methylhexa-2,4-dienoyl-CoA => 3-Hydroxy-5-methylhex-4-enoyl-CoA. (2E)-5-Methylhexa-2,4-dienoyl-CoA + H2O <=> 3-Hydroxy-5-methylhex-4-enoyl-CoA (R08093, EC 4.2.1.17). Catalysed by enoyl-CoA hydratase: IRL76_00915.
  5-Methyl-3-oxo-4-hexenoyl-CoA => 3-Methylcrotonyl-CoA. 5-Methyl-3-oxo-4-hexenoyl-CoA + CoA <=> 3-Methylcrotonyl-CoA + Acetyl-CoA (R08095, EC 2.3.1.16). Catalysed by acetyl-CoA acyltransferase: IRL76_01805, IRL76_13625.
  cis-2-Methyl-5-isopropylhexa-2,5-dienoyl-CoA => 3-Hydroxy-2,6-dimethyl-5-methylene-heptanoyl-CoA. cis-2-Methyl-5-isopropylhexa-2,5-dienoyl-CoA + H2O <=> 3-Hydroxy-2,6-dimethyl-5-methylene-heptanoyl-CoA (R06411, EC 4.2.1.17). Catalysed by enoyl-CoA hydratase: IRL76_00915.
  trans-2-Methyl-5-isopropylhexa-2,5-dienoyl-CoA => 3-Hydroxy-2,6-dimethyl-5-methylene-heptanoyl-CoA. trans-2-Methyl-5-isopropylhexa-2,5-dienoyl-CoA + H2O <=> 3-Hydroxy-2,6-dimethyl-5-methylene-heptanoyl-CoA (R06412, EC 4.2.1.17). Catalysed by enoyl-CoA hydratase: IRL76_00915.
